Organism: Chitinimonas arctica. Proteins placed by automatic annotation (unreviewed entries).

Sub-pathway: D-glyceraldehyde 3-phosphate and glycerone phosphate from D-glucose
Step 2 of 4: glucose-6-phosphate isomerase (EC 5.3.1.9). Genes: pgi (FNU76_23405, A0A516SLL7)
  alpha-D-glucose 6-phosphate = beta-D-fructose 6-phosphate [RHEA:11816]
Step 3 of 4: diphosphate--fructose-6-phosphate 1-phosphotransferase (EC 2.7.1.90). Genes: pfp (FNU76_07585, A0A516SDK1)
  beta-D-fructose 6-phosphate + diphosphate = beta-D-fructose 1,6-bisphosphate + phosphate + H(+) [RHEA:13613]
Step 4 of 4: fructose-bisphosphate aldolase (EC 4.1.2.13). Genes: FNU76_11430 (A0A516SFK1)
  beta-D-fructose 1,6-bisphosphate = D-glyceraldehyde 3-phosphate + dihydroxyacetone phosphate [RHEA:14729]

Sub-pathway: D-glyceraldehyde 3-phosphate from glycerone phosphate
Step 1 of 1: triose-phosphate isomerase (EC 5.3.1.1). Genes: tpiA (FNU76_02970, A0A516SB74)
  D-glyceraldehyde 3-phosphate = dihydroxyacetone phosphate [RHEA:18585]

Sub-pathway: pyruvate from D-glyceraldehyde 3-phosphate
Step 2 of 5: phosphoglycerate kinase (EC 2.7.2.3). Genes: pgk (FNU76_11420, A0A516SFI2)
  (2R)-3-phosphoglycerate + ATP = (2R)-3-phospho-glyceroyl phosphate + ADP [RHEA:14801]
Step 3 of 5: phosphoglycerate mutase (2,3-diphosphoglycerate-dependent) (EC 5.4.2.11); phosphoglycerate mutase (2,3-diphosphoglycerate-independent) (EC 5.4.2.12). Genes: gpmI (FNU76_22360, A0A516SL38)
  (2R)-2-phosphoglycerate = (2R)-3-phosphoglycerate [RHEA:15901]
Step 4 of 5: phosphopyruvate hydratase (EC 4.2.1.11). Genes: eno (FNU76_01330, A0A516SAC5)
  (2R)-2-phosphoglycerate = phosphoenolpyruvate + H2O [RHEA:10164]
Step 5 of 5: pyruvate kinase (EC 2.7.1.40). Genes: pyk (FNU76_23595, A0A516SLR1)
  pyruvate + ATP = phosphoenolpyruvate + ADP + H(+) [RHEA:18157]

Pathway: glycolysis (carbohydrate degradation) in Chitinimonas arctica.
